Alanine biosynthesis III

Organism: Asparagus officinalis
Source: Plant Reactome R-AOF-1119319; GO: alanine biosynthetic process (GO:0006523)

Inferred computationally, by protein orthology, from the curated rice pathway; names of forms and residue numbers follow that pathway's proteins.

Part of: Amino acid biosynthesis

Steps:

Step 1: Conversion of L-Cys to L-Ala
a protein L-cysteine + L-Cys => L-Ala + a protein-S-sulfanylcysteine
Location: mitochondrial matrix
Catalyst: LOC109833182, cysteine desulfurase activity (EC 2.8.1.7)
Where:
  L-Cys = L-cysteine zwitterion
  L-Ala = L-alanine zwitterion

Genes (1): LOC109833182